Ubiquinone biosynthesis in Candidatus Arsenophonus lipoptenae CB

Genome GCF_001534665.1 (Gammaproteobacteria); 6 of 9 orthologous groups present.

- UbiA, 4-hydroxybenzoate polyprenyltransferase (COG0382; EC 2.5.1.39): AUT07_RS03200 (WP_066284042.1, 288 aa)
  an all-trans-polyprenyl diphosphate + 4-hydroxybenzoate = a 4-hydroxy-3-(all-trans-polyprenyl)benzoate + diphosphate
- UbiD, 3-polyprenyl-4-hydroxybenzoate decarboxylase catalytic subunit (COG0043; EC 4.1.1.98): AUT07_RS02540 (WP_066283753.1, 491 aa)
  a 4-hydroxy-3-(all-trans-polyprenyl)benzoate + H(+) = a 2-(all-trans-polyprenyl)phenol + CO2
- UbiX, 3-polyprenyl-4-hydroxybenzoate decarboxylase partner subunit (COG0163; EC 2.5.1.129): AUT07_RS01650 (WP_066284161.1, 190 aa)
  dimethylallyl phosphate + FMNH2 = prenylated FMNH2 + phosphate
- UbiH, 2-polyprenyl-6-methoxyphenol hydroxylase (COG0654; EC 1.14.13.240): AUT07_RS00510 (WP_066282728.1, 387 aa), AUT07_RS00515 (WP_066282729.1, 407 aa), AUT07_RS02330 (WP_066283667.1, 398 aa)
  a 2-(all-trans-polyprenyl)phenol + NADPH + O2 + H(+) = a 3-(all-trans-polyprenyl)benzene-1,2-diol + NADP(+) + H2O
- AarF, Probable protein kinase of UbiI (COG0661): AUT07_RS02535 (WP_066283751.1, 545 aa)
- UbiG, 2-polyprenyl-6-hydroxyphenol methylase (COG2227; EC 2.1.1.222): AUT07_RS02035 (WP_066283522.1, 243 aa)
  a 3-(all-trans-polyprenyl)benzene-1,2-diol + S-adenosyl-L-methionine = a 2-methoxy-6-(all-trans-polyprenyl)phenol + S-adenosyl-L-homocysteine + H(+)
Not found in this genome: UbiC (COG3161), COQ7 (COG2941), COQ4 (COG5031)
